Pathway: Glutathione metabolism - Actinomyces viscosus
KEGG pathway avc00480
Organism: Actinomyces viscosus (Prokaryotes > Bacteria > Actinomycetota > Actinomyces)
Derived from the reference map by orthology, which does not show that the pathway is active here.
Class: Metabolism > Metabolism of other amino acids

[Reactions]
* L-Glutamate => gamma-L-Glutamyl-L-cysteine. ATP + L-Glutamate + L-Cysteine <=> ADP + Orthophosphate + gamma-L-Glutamyl-L-cysteine (R00894, EC 6.3.2.2). Catalysed by glutamate---cysteine ligase / carboxylate-amine ligase: ybdK_2 (NCTC10951_02961), ybdK_1 (NCTC10951_00022).
* Cys-Gly => Glycine + L-Cysteine. Cys-Gly + H2O <=> L-Cysteine + Glycine (R00899, EC 3.4.11.1, 3.4.11.2). Catalysed by leucyl aminopeptidase: pepA (NCTC10951_00645); aminopeptidase N: pepN_2 (NCTC10951_01268), pepN_1 (NCTC10951_00822).
* R-S-Cysteinylglycine => S-Substituted L-cysteine + Glycine. R-S-Cysteinylglycine + H2O <=> S-Substituted L-cysteine + Glycine (R04951, EC 3.4.11.1, 3.4.11.2). Catalysed by leucyl aminopeptidase: pepA; aminopeptidase N: pepN_2, pepN_1.
* NADP+ => NADPH. Isocitrate + NADP+ <=> 2-Oxoglutarate + CO2 + NADPH + H+ (R00267, EC 1.1.1.42). Catalysed by isocitrate dehydrogenase: icd (NCTC10951_01410).
* NADP+ => NADPH. 6-Phospho-D-gluconate + NADP+ <=> D-Ribulose 5-phosphate + CO2 + NADPH + H+ (R01528, EC 1.1.1.44). Catalysed by 6-phosphogluconate dehydrogenase: gnd (NCTC10951_00823).
* NADP+ => NADPH. beta-D-Glucose 6-phosphate + NADP+ <=> D-Glucono-1,5-lactone 6-phosphate + NADPH + H+ (R02736, EC 1.1.1.363, 1.1.1.49). Catalysed by glucose-6-phosphate 1-dehydrogenase: zwf (NCTC10951_00824).
* Putrescine => Spermidine. S-Adenosylmethioninamine + Putrescine <=> 5'-Methylthioadenosine + Spermidine (R01920, EC 2.5.1.16). Catalysed by spermidine synthase: speE (NCTC10951_00960).
* Cadaverine => Aminopropylcadaverine. S-Adenosylmethioninamine + Cadaverine <=> 5'-Methylthioadenosine + Aminopropylcadaverine (R08359, EC 2.5.1.16). Catalysed by spermidine synthase: speE.
